Glycerol degradation via glycerol kinase pathway in Acinetobacter marinus

Class: Polyol metabolism. Proteins placed by automatic annotation (unreviewed entries).

Sub-pathway: sn-glycerol 3-phosphate from glycerol
Step 1 of 1: glycerol kinase (EC 2.7.1.30). Genes: glpK (SAMN05421749_103260, A0A1G6J791)
  glycerol + ATP = sn-glycerol 3-phosphate + ADP + H(+) [RHEA:21644]
